Fatty acid biosynthesis in Spirosoma rhododendri

Class: Lipid metabolism. Proteins placed by automatic annotation (unreviewed entries).

Member: beta-ketoacyl-[acyl-carrier-protein] synthase III (EC 2.3.1.180). Genes: fabH (HH216_07300, A0A7L5DIN8), fabH (HH216_22850, A0A7L5DUD9)
  malonyl-[ACP] + acetyl-CoA + H(+) = 3-oxobutanoyl-[ACP] + CO2 + CoA [RHEA:12080]
Member: 3-oxoacyl-[acyl-carrier-protein] reductase (EC 1.1.1.100). Genes: fabG (HH216_17115, A0A7L5DR61)
  a (3R)-hydroxyacyl-[ACP] + NADP(+) = a 3-oxoacyl-[ACP] + NADPH + H(+) [RHEA:17397]
Member: beta-ketoacyl-[acyl-carrier-protein] synthase I (EC 2.3.1.41); beta-ketoacyl-[acyl-carrier-protein] synthase II (EC 2.3.1.179). Genes: fabF (HH216_04950, A0A7L5DHL6)
  a fatty acyl-[ACP] + malonyl-[ACP] + H(+) = a 3-oxoacyl-[ACP] + holo-[ACP] + CO2 [RHEA:22836]
  (9Z)-hexadecenoyl-[ACP] + malonyl-[ACP] + H(+) = 3-oxo-(11Z)-octadecenoyl-[ACP] + holo-[ACP] + CO2 [RHEA:55040]
Other members. Genes: accB (HH216_07310, A0A7L5DIQ2), acpP (HH216_04945, A0A7L5DKZ1)
